Sulfur metabolism in Photobacterium phosphoreum
Subsystem of Photobacterium_phosphoreum_MAG_03_testmultiplegenomes (TheMEMOLab/SalmonMicrobialGenomeAtlas_SMGA), a genome-scale metabolic model of Photobacterium phosphoreum. It holds 5 reactions and 9 genes.

- ATP + GTP + H2O + sulfate => 5-adenylyl sulfate(2-) + GDP + phosphate + Diphosphate in the cytosol. Sulfate adenyltransferase (EC 2.7.7.4), encoded by Photobacterium_phosphoreum_MAG_03__testmultiplegenomes.RAST.CDS.2301 and Photobacterium_phosphoreum_MAG_03__testmultiplegenomes.RAST.CDS.2302.
- 3 H2O + Hydrogen sulfide + 3 NADP+ <=> 5 H+ + 3 NADPH + Sulfite in the cytosol. sulfite reductase (NADPH2) (EC 1.8.1.2), encoded by Photobacterium_phosphoreum_MAG_03__testmultiplegenomes.RAST.CDS.2290 and Photobacterium_phosphoreum_MAG_03__testmultiplegenomes.RAST.CDS.2291.
- hydrogen cyanide + thiosulfate(2-) <=> H+ + Sulfite + thiocyanate in the cytosol. Thiosulfate Sulfurtransferase, encoded by (Photobacterium_phosphoreum_MAG_03__testmultiplegenomes.RAST.CDS.1781 or Photobacterium_phosphoreum_MAG_03__testmultiplegenomes.RAST.CDS.2025) or Photobacterium_phosphoreum_MAG_03__testmultiplegenomes.RAST.CDS.4930.
- H2O + Phosphoadenosine phosphosulfate + Reduced thioredoxin => AMP + 2 H+ + phosphate + Sulfite + Oxidized thioredoxin in the cytosol. AMP,sulfite:thioredoxin-disulfide oxidoreductase(adenosine-5-phosphosulfate-forming), encoded by Photobacterium_phosphoreum_MAG_03__testmultiplegenomes.RAST.CDS.2292.
- H+ + NADPH + Oxidized thioredoxin <=> NADP+ + Reduced thioredoxin in the cytosol. Thioredoxin reductase (EC 1.8.1.9), encoded by Photobacterium_phosphoreum_MAG_03__testmultiplegenomes.RAST.CDS.2110.

Genes: Photobacterium_phosphoreum_MAG_03__testmultiplegenomes.RAST.CDS.2292, Photobacterium_phosphoreum_MAG_03__testmultiplegenomes.RAST.CDS.2301, Photobacterium_phosphoreum_MAG_03__testmultiplegenomes.RAST.CDS.2302, Photobacterium_phosphoreum_MAG_03__testmultiplegenomes.RAST.CDS.2290, Photobacterium_phosphoreum_MAG_03__testmultiplegenomes.RAST.CDS.2291, Photobacterium_phosphoreum_MAG_03__testmultiplegenomes.RAST.CDS.1781, Photobacterium_phosphoreum_MAG_03__testmultiplegenomes.RAST.CDS.2025, Photobacterium_phosphoreum_MAG_03__testmultiplegenomes.RAST.CDS.4930, Photobacterium_phosphoreum_MAG_03__testmultiplegenomes.RAST.CDS.2110